A KEGG organism pathway
Organism: Campylobacter pinnipediorum (Prokaryotes > Bacteria > Campylobacterota > Campylobacter)
The steps and any description are KEGG's general ones. This genome's genes are matched to them by orthology.

[Interactions and regulation (reference wiring, genes placed by orthology)]
  beta-Lactam antibiotics inhibits pbpA, mrdA, ftsI and the complex of cmeB + cmeA + cmeC.

[Genes]
  CPIN18020_0895: glycosyl hydrolase, family 3 [K01207; EC 3.2.1.52]
  cmeA (CPIN18020_1679): multidrug efflux system CmeABC, periplasmic fusion protein CmeA [K03585]
  cmeB (CPIN18020_1680): multidrug efflux system CmeABC, inner membrane drug transporter CmeB [K18138]
  cmeC (CPIN18020_1681): multidrug efflux system CmeABC, outer membrane lipoprotein CmeC [K18139]
  pbpA (CPIN18020_0412): penicillin-binding protein 1A [K05366; EC 2.4.99.28, 3.4.16.4]
  mrdA (CPIN18020_1270): penicillin-binding protein 2 [K05515; EC 3.4.16.4]
  ftsI (CPIN18020_0679): cell division protein FtsI / penicillin-binding protein [K03587; EC 3.4.16.4]

The pathway described above: beta-Lactam resistance - Campylobacter pinnipediorum
KEGG pathway cpin01501
Class: Human Diseases > Drug resistance: antimicrobial
